AGORA2 Anaerostipes hadrus ERR1022376: Thiamine metabolism
Organism: Anaerostipes hadrus ERR1022376
9 reactions and 21 genes.

1. 4-amino-5-hydroxymethyl-2-methylpyrimidine synthetase
   5-amino-1-(5-phospho-D-ribosyl)imidazole + H2O => 4-Amino-5-hydroxymethyl-2-methylpyrimidine + glycolaldehyde + 0.5 O2 + phosphate  (cytosol)
   Genes: ERR1022376.contigs.RAST.CDS.2272

2. hydroxymethylpyrimidine kinase (ATP), EC 2.7.1.49
   4-Amino-5-hydroxymethyl-2-methylpyrimidine + ATP => 4-Amino-2-methyl-5-phosphomethylpyrimidine + ADP + H+  (cytosol)
   Genes: ERR1022376.contigs.RAST.CDS.2871 or ERR1022376.contigs.RAST.CDS.3786

3. phosphomethylpyrimidine kinase, EC 2.7.4.7
   4-Amino-2-methyl-5-phosphomethylpyrimidine + ATP => 2-Methyl-4-amino-5-hydroxymethylpyrimidine diphosphate + ADP  (cytosol)
   Genes: ERR1022376.contigs.RAST.CDS.2871 or ERR1022376.contigs.RAST.CDS.3786

4. thiamine-phosphate diphosphorylase, EC 2.5.1.3
   2-Methyl-4-amino-5-hydroxymethylpyrimidine diphosphate + 4-Methyl-5-(2-phosphoethyl)-thiazole + H+ => Diphosphate + Thiamin monophosphate  (cytosol)
   Genes: ERR1022376.contigs.RAST.CDS.4826 or ERR1022376.contigs.RAST.CDS.2872

5. 4-amino-2-methyl-5-phosphomethylpyrimidine synthetase
   5-amino-1-(5-phospho-D-ribosyl)imidazole + H2O + NAD+ => 4-Amino-2-methyl-5-phosphomethylpyrimidine + 2 Formate + 3 H+ + NADH  (cytosol)

6. thiazole phosphate synthesis
   ATP + L-cysteine + 1-deoxy-D-xylulose 5-phosphate + L-tyrosine => 4-Hydroxy-benzyl alcohol + 4-Methyl-5-(2-phosphoethyl)-thiazole + L-alanine + AMP + CO2 + H2O + H+ + Diphosphate  (cytosol)
   Genes: (ERR1022376.contigs.RAST.CDS.274 or ERR1022376.contigs.RAST.CDS.3810 or ERR1022376.contigs.RAST.CDS.568 or ERR1022376.contigs.RAST.CDS.5077 or ERR1022376.contigs.RAST.CDS.1286 or ERR1022376.contigs.RAST.CDS.3374 or ERR1022376.contigs.RAST.CDS.4379 or ERR1022376.contigs.RAST.CDS.1808) and unknown genes and ERR1022376.contigs.RAST.CDS.3223 and ERR1022376.contigs.RAST.CDS.386 and ERR1022376.contigs.RAST.CDS.3224

7. Thiamin Pyrophosphokinase (Ec 2.7.6.2)
   ATP + Thiamin => AMP + H+ + Thiamine diphosphate  (cytosol)
   Genes: ERR1022376.contigs.RAST.CDS.1845 or ERR1022376.contigs.RAST.CDS.567

8. thiaminase, EC 3.5.99.2
   H2O + Thiamin => 4-Amino-5-hydroxymethyl-2-methylpyrimidine + 4-Methyl-5-(2-hydroxyethyl)-thiazole + H+  (cytosol)
   Genes: ERR1022376.contigs.RAST.CDS.2362

9. hydroxyethylthiazole kinase, EC 2.7.1.50
   4-Methyl-5-(2-hydroxyethyl)-thiazole + ATP => 4-Methyl-5-(2-phosphoethyl)-thiazole + ADP + H+  (cytosol)
   Genes: ERR1022376.contigs.RAST.CDS.2873 or ERR1022376.contigs.RAST.CDS.4825